L-tyrosine biosynthesis in Auraticoccus cholistanensis

Class: Amino-acid biosynthesis. Proteins placed by automatic annotation (unreviewed entries).

Sub-pathway: (4-hydroxyphenyl)pyruvate from prephenate (NAD(+) route)
Step 1 of 1: prephenate dehydrogenase (EC 1.3.1.12). Genes: GC722_07620 (A0A6A9V0M6)
  prephenate + NAD(+) = 3-(4-hydroxyphenyl)pyruvate + CO2 + NADH [RHEA:13869]
